Purine metabolism in Gardnerella bretellae
Subsystem of 698961.3 (emmamglass/bacterialvaginosis_interactions), a genome-scale metabolic model of Gardnerella bretellae. It holds 60 reactions and 52 genes.
The model file names no subsystems; reactions are grouped by the subsystem or pathway that their identifiers have in BiGG, VMH, KEGG or MetaCyc, so a group may be only a fragment of its pathway.
Identifiers like syf:Synpcc7942_2454 are KEGG genes, often of other species, which seem to stand in for this genome's matching genes.

reaction | equation | compartment | EC | gene rule | PMID
rxn03039_c: 1-(5'-Phosphoribosyl)-5-Amino-4-Imidazolecarboxamide:Pyrophosphate Phosphoribosyltransferase | 5-Amino-4-imidazolecarboxyamide + PRPP -> AICAR + PPi + H+ | cytosol | 2.4.2.7 | syf:Synpcc7942_2454 or gva:HMPREF0424_0834 | -
rxn35698_c: 6-N-(1,2-Dicarboxyethyl)Amp Amp-Lyase | SAICAR <-> Fumarate + AICAR | cytosol | 4.3.2.2 | gva:HMPREF0424_0707 | -
rxn27708_c: 6-N-(1,2-dicarboxyethyl)AMP AMP-lyase | Adenylosuccinate <-> AMP + Fumarate | cytosol | 4.3.2.2 | gva:HMPREF0424_0707 | -
rxn27692_c: 10-Formyltetrahydrofolate:5'-phosphoribosyl-5-amino-4- | 10-Formyltetrahydrofolate + AICAR <-> FAICAR + Tetrahydrofolate | cytosol | 2.1.2.3 | gva:HMPREF0424_0832 | -
rxn32750_c: Phosphoribosylglycinamide Formyltransferase | 10-Formyltetrahydrofolate + GAR <-> H+ + Tetrahydrofolate + N-Formyl-GAR | cytosol | 2.1.2.2 | gva:HMPREF0424_1029 | -
rxn32174_c: Phosphoribosylformylglycinamidine Synthase | H2O + ATP + L-Glutamine + N-Formyl-GAR -> ADP + Phosphate + L-Glutamate + H+ + 5'-Phosphoribosylformylglycinamidine | cytosol | 6.3.5.3 | gva:HMPREF0424_1031 | -
rxn32851_c: Phosphoribosylformylglycinamidine Cyclo-Ligase | 5'-Phosphoribosylformylglycinamidine + ATP <-> AIR + ADP + Phosphate + H+ | cytosol | 6.3.3.1 | erm:EYR00_11420 or gva:HMPREF0424_1033 | -
rxn05114_c: 5-Amino-1-(5-Phospho-D-Ribosyl)Imidazole:Carbon-Dioxide Ligase (Adp-Forming) | ATP + H2CO3 + AIR -> 5-phosphoribosyl-5-carboxyaminoimidazole + ADP + Phosphate + 2 H+ | cytosol | 6.3.4.18 | gva:HMPREF0424_1039 | -
rxn30710_c: IMP 1,2-hydrolase (decyclizing) | FAICAR -> H2O + IMP | cytosol | 2.1.2.3, 3.5.4.10 | gva:HMPREF0424_0832 | -
rxn27944_c: IMP dehydrogenase | IMP + H2O + NAD <-> XMP + NADH + H+ | cytosol | 1.1.1.205 | gva:HMPREF0424_1082 or gva:HMPREF0424_0814 | -
rxn27919_c: Gmp Synthetase | ATP + NH3 + XMP -> PPi + AMP + 3 H+ + GMP | cytosol | 6.3.4.1, 6.3.5.2 | gva:HMPREF0424_0626 | -
rxn32176_c: Guanylate Kinase | ATP + H+ + GMP <-> ADP + GDP | cytosol | 2.7.4.8 | gva:HMPREF0424_0915 | -
rxn30908_c: 5'-AMP nucleotidase | H2O + GMP <-> Phosphate + Guanosine | cytosol | 3.1.3.5 | bana:BARAN1_0251 | -
rxn15229_c: Guanosine ribohydrolase | Guanosine + H2O <-> Guanine + beta-D-Ribofuranose | cytosol | 3.2.2.1 | gva:HMPREF0424_1044 or gva:HMPREF0424_0577 or gvg:HMPREF0421_21146 | -
rxn32386_c: Diphosphate 5-Phospho-Alpha-D-Ribosyltransferase | Guanine + PRPP -> GMP + PPi + H+ | cytosol | 2.4.2.22, 2.4.2.7, 2.4.2.8 | syf:Synpcc7942_2454 or gva:HMPREF0424_0834 or gva:HMPREF0424_1133 or gva:HMPREF0424_0364 | -
rxn37600_c: Inosinase | Inosine + H2O <-> HYXN + beta-D-Ribofuranose | cytosol | 3.2.2.1, 3.2.2.2 | gva:HMPREF0424_1044 or gva:HMPREF0424_0577 or gvg:HMPREF0421_21146 | -
rxn32969_c: Hypoxanthine Phosphoribosyltransferase | PRPP + HYXN -> PPi + H+ + IMP | cytosol | 2.4.2.8 | gva:HMPREF0424_1133 | -
rxn27686_c: ADENYLOSUCCINATE-SYNTHASE-RXN | GTP + L-Aspartate + IMP -> Adenylosuccinate + Phosphate + GDP + 2 H+ | cytosol | 6.3.4.4 | gva:HMPREF0424_0115 | -
rxn30907_c: 5'-AMP nucleotidase | H2O + IMP <-> Phosphate + Inosine | cytosol | 3.1.3.5, 3.1.3.99 | bana:BARAN1_0251 | -
rxn37586_c: N-Ribosyladenine Ribohydrolase | Adenosine + H2O <-> Adenine + beta-D-Ribofuranose | cytosol | 3.2.2.1, 3.2.2.7 | gva:HMPREF0424_1044 or gva:HMPREF0424_0577 or gvg:HMPREF0421_21146 | -
rxn38024_c: ADENPRIBOSYLTRAN-RXN | Adenine + PRPP -> PPi + AMP + H+ | cytosol | 2.4.2.7, 2.4.2.8 | syf:Synpcc7942_2454 or gva:HMPREF0424_0834 or gva:HMPREF0424_1133 | -
rxn15018_c: Amp Phosphoribohydrolase | H2O + AMP <-> alpha-D-Ribose 5-phosphate + Adenine | cytosol | 3.2.2.4 | prag:EKN56_03970 | -
rxn38134_c: GMP synthase | H2O + ATP + L-Glutamine + XMP -> PPi + AMP + L-Glutamate + 3 H+ + GMP | cytosol | 6.3.5.2 | gva:HMPREF0424_0626 | -
rxn33762_c: Xanthosine 5'-Phosphate Phosphohydrolase | H2O + XMP -> Phosphate + Xanthosine | cytosol | 3.1.3.5 | bana:BARAN1_0251 | -
rxn32246_c: RXN0-363 | Xanthosine + H2O <-> D-Ribose + XAN | cytosol | 3.2.2.1, 3.2.2.8 | gva:HMPREF0424_1044 or gva:HMPREF0424_0577 or gvg:HMPREF0421_21146 | -
rxn33365_c: Xmp:Pyrophosphate Phosphoribosyltransferase | PRPP + XAN -> PPi + H+ + XMP | cytosol | 2.4.2.22, 2.4.2.8 | gva:HMPREF0424_1133 or gva:HMPREF0424_0364 | -
rxn35431_c: APS:ATP adenylyltransferase | APS + ATP -> Sulfate + AppppA + H+ | cytosol | 2.7.7.53 | cef:CE0265 | -
rxn00133_c: P1,P4-Bis(5'-Adenosyl)-Tetraphosphate Adenylohydrolase | H2O + AppppA <-> ATP + AMP + H+ | cytosol | 3.6.1.17, 3.6.1.61 | ruk:A4V00_00475 or pas:Pars_2202 | -
rxn35428_c: ADP:ATP adenylyltransferase | ATP + ADP -> Phosphate + H+ + AppppA | cytosol | 2.7.7.53 | cef:CE0265 | -
rxn02518_c: 2'-Deoxyinosine-5'-triphosphate pyrophosphohydrolase | dITP + H2O -> dIMP + PPi + 2 H+ | cytosol | 3.6.1.-, 3.6.1.19 | gva:HMPREF0424_0340 or cst:CLOST_0588 | -
rxn33568_c: GTP diphosphohydrolase (diphosphate-forming) | GTP + H2O -> PPi + 2 H+ + GMP | cytosol | 3.6.1.19, 3.6.1.8 | gva:HMPREF0424_0340 or cst:CLOST_0588 | -
rxn32148_c: Inosine 5'-triphosphate pyrophosphohydrolase | ITP + H2O -> PPi + 2 H+ + IMP | cytosol | 3.6.1.-, 3.6.1.19, 3.6.1.8 | gva:HMPREF0424_0340 or cst:CLOST_0588 | -
rxn28100_c: Glutamine Ribosylpyrophosphate 5-Phosphate Amidotransferase | H2O + L-Glutamine + PRPP -> 5-Phosphoribosylamine + PPi + L-Glutamate + H+ | cytosol | 2.4.2.14 | gva:HMPREF0424_1032 | -
rxn27916_c: Phosphoribosylglycinamide Synthetase | Glycine + ATP + 5-Phosphoribosylamine -> GAR + ADP + Phosphate + H+ | cytosol | 6.3.4.13 | gva:HMPREF0424_1034 | -
rxn30429_c: 2'-Deoxyguanosine 5'-diphosphate:oxidized-thioredoxin | GDP + trdrd <-> dGDP + H2O + trdox | cytosol | 1.17.4.1 | gva:HMPREF0424_0176 or kcr:Kcr_0134 or jpo:G7058_09485 or gvh:HMPREF9231_0189 | -
rxn35430_c: dATP:pyruvate O2-phosphotransferase | Phosphoenolpyruvate + H+ + dGDP <-> Pyruvate + dGTP | cytosol | 2.7.1.40 | gva:HMPREF0424_0607 | -
rxn35442_c: GTP:pyruvate 2-O-phosphotransferase | GDP + Phosphoenolpyruvate + H+ <-> Pyruvate + GTP | cytosol | 2.7.1.40 | gva:HMPREF0424_0607 | -
rxn35439_c: dATP:pyruvate 2-O-phosphotransferase | Phosphoenolpyruvate + H+ + dADP <-> dATP + Pyruvate | cytosol | 2.7.1.40 | gva:HMPREF0424_0607 | -
rxn32974_c: 2'-Deoxyguanosine 5'-triphosphate diphosphohydrolase | dGTP + H2O -> dGMP + PPi + 2 H+ | cytosol | 3.6.1.-, 3.6.1.19 | gva:HMPREF0424_0340 or cst:CLOST_0588 | -
rxn32939_c: Dgmp Phosphotransferase | ATP + H+ + dGMP <-> ADP + dGDP | cytosol | 2.7.4.12, 2.7.4.8 | gva:HMPREF0424_0915 | -
rxn32378_c: 2'-Deoxyguanosine 5'-monophosphate phosphohydrolase | H2O + dGMP -> Phosphate + Deoxyguanosine | cytosol | 3.1.3.5 | bana:BARAN1_0251 | -
rxn01352_c: dGTP triphosphohydrolase | H2O + dGTP <-> Deoxyguanosine + Triphosphate + H+ | cytosol | 3.1.5.1 | gva:HMPREF0424_1051 | -
rxn30428_c: 2'-Deoxyadenosine 5'-diphosphate:oxidized-thioredoxin | ADP + trdrd <-> dADP + H2O + trdox | cytosol | 1.17.4.1 | gva:HMPREF0424_0176 or kcr:Kcr_0134 or jpo:G7058_09485 or gvh:HMPREF9231_0189 | -
rxn32473_c: Atp:Damp Phosphotransferase | dAMP + ATP + H+ <-> ADP + dADP | cytosol | 2.7.4.11, 2.7.4.3 | gva:HMPREF0424_0272 | -
rxn33490_c: Sulfate Adenylyltransferase | PPi + APS -> ATP + Sulfate | cytosol | 2.7.7.4 | rpd:RPD_1153 or rpe:RPE_1761 or gak:X907_0578 or abq:ABAZ39_06030 | -
rxn27688_c: Adenylylsulfate Kinase | ATP + APS <-> 3-phosphoadenylylsulfate + ADP + H+ | cytosol | 2.7.1.25 | rpd:RPD_1153 or rpe:RPE_1761 or gak:X907_0578 or abq:ABAZ39_06030 | -
rxn33193_c: Gtp Diphosphokinase | ATP + GTP <-> Guanosine 5'-triphosphate,3'-diphosphate + AMP + 2 H+ | cytosol | 2.7.6.5 | gva:HMPREF0424_0704 or gva:HMPREF0424_1091 | -
rxn33412_c: Guanosine-5'-Triphosphate,3'-Diphosphate Pyrophosphatase | H2O + Guanosine 5'-triphosphate,3'-diphosphate -> Phosphate + H+ + Guanosine 3',5'-bis(diphosphate) | cytosol | 3.6.1.11, 3.6.1.40 | gva:HMPREF0424_0667 | -
rxn33062_c: Guanosine-3',5'-bis(diphosphate) 3'-pyrophosphohydrolase | Guanosine 3',5'-bis(diphosphate) + H2O -> PPi + GDP | cytosol | 3.1.7.2 | gva:HMPREF0424_0704 | -
rxn27685_c: Adenylokinase | ATP + AMP + H+ <-> 2 ADP | cytosol | 2.7.4.3 | gva:HMPREF0424_0272 | -
rxn05115_c: 5-carboxyamino-1-(5-phospho-D-ribosyl)imidazole carboxymutase | 5'-Phosphoribosyl-4-carboxy-5-aminoimidazole -> 5-phosphoribosyl-5-carboxyaminoimidazole + H+ | cytosol | 5.4.99.18 | gva:HMPREF0424_1038 | -
rxn38233_c: 3.6.4.9-RXN | H2O + ATP -> ADP + Phosphate + H+ | cytosol | 3.6.1.15, 3.6.1.3, 3.6.1.5 | saf:SULAZ_1426 or mbur:EQU24_09900 or opr:Ocepr_0567 or cki:Calkr_2296 | -
rxn37546_c: Phosphoribosylaminoimidazole-Succinocarboxamide Synthetase | ATP + L-Aspartate + 5'-Phosphoribosyl-4-carboxy-5-aminoimidazole -> SAICAR + ADP + Phosphate + 2 H+ | cytosol | 6.3.2.6 | gva:HMPREF0424_1030 | -
rxn35429_c: Adenylate Cyclase, Nucleus | ATP -> cAMP + PPi + H+ | cytosol | 4.6.1.1 | aba:Acid345_2395 or ter:Tery_3412 or arp:NIES39_A07050 or same:SAMCFNEI73_pA0217 | -
rxn35443_c: Guanylate Cyclase, Nucleus | GTP -> cGMP + PPi + H+ | cytosol | 4.6.1.1, 4.6.1.2 | aba:Acid345_2395 or ter:Tery_3412 or arp:NIES39_A07050 or same:SAMCFNEI73_pA0217 | -
rxn02020_c: P1,P4-Bis(5'-nucleosyl)-tetraphosphate nucleotidohydrolase | XppppX + H2O -> H+ + XMP + XTP | cytosol | 3.6.1.17 | ruk:A4V00_00475 or pas:Pars_2202 | -
rxn01962_c: XTP pyrophosphohydrolase | XTP + H2O -> PPi + 2 H+ + XMP | cytosol | 3.6.1.-, 3.6.1.19, 3.6.1.66 | gva:HMPREF0424_0340 or cst:CLOST_0588 | -
rxn32324_c: Bis(5'-Nucleosyl)-Tetraphosphatase (Asymmetrical) | GppppG + H2O -> GTP + H+ + GMP | cytosol | 3.6.1.17 | ruk:A4V00_00475 or pas:Pars_2202 | -
rxn31973_c: 5'-Nucleotidase | H2O + AMP -> Phosphate + Adenosine | cytosol | 3.1.3.5 | bana:BARAN1_0251 | -
rxn33474_c: 2'-Deoxyadenosine 5'-monophosphate phosphohydrolase | H2O + dAMP -> Deoxyadenosine + Phosphate | cytosol | 3.1.3.5 | bana:BARAN1_0251 | -